# Cysteine and methionine metabolism - Leptotrichia sp. oral taxon 498
KEGG pathway leq00270
Organism: Leptotrichia sp. oral taxon 498 (Prokaryotes > Bacteria > Fusobacteriota > Leptotrichia)
Genes are placed on KEGG's reference pathway by orthology. The organism may not use every step.
Class: Metabolism > Amino acid metabolism

Cysteine and methionine are sulfur-containing amino acids. Cysteine is synthesized from serine through different pathways in different organism groups. In bacteria and plants, cysteine is converted from serine (via acetylserine) by transfer of hydrogen sulfide. In animals, methionine-derived homocysteine is used as sulfur source and its condensation product with serine (cystathionine) is converted to cysteine. Cysteine is metabolized to pyruvate in multiple routes. Methionine is an essential amino acid, which animals cannot synthesize. In bacteria and plants, methionine is synthesized from aspartate. S-Adenosylmethionine (SAM), synthesized from methionine and ATP, is a methyl group donor in many important transfer reactions including DNA methylation for regulation of gene expression. SAM may also be used to regenerate methionine in the methionine salvage pathway.

Cysteine biosynthesis, serine => cysteine (module M00021, complete in this genome):
1) L-Serine <=> O-Acetyl-L-serine. L-Serine + Acetyl-CoA <=> O-Acetyl-L-serine + CoA (R00586, EC 2.3.1.30). Catalysed by serine O-acetyltransferase: BCB68_04350.
2) O-Acetyl-L-serine + Hydrogen sulfide => L-Cysteine. O-Acetyl-L-serine + Hydrogen sulfide <=> L-Cysteine + Acetate (R00897, EC 2.5.1.47). Catalysed by cysteine synthase: BCB68_04345.

Methionine biosynthesis, aspartate => homoserine => methionine (module M00017, partly present):
1) L-Aspartate => 4-Phospho-L-aspartate. ATP + L-Aspartate <=> ADP + 4-Phospho-L-aspartate (R00480, EC 2.7.2.4). Catalysed by aspartate kinase: BCB68_04955.
2) 4-Phospho-L-aspartate => L-Aspartate 4-semialdehyde. L-Aspartate 4-semialdehyde + Orthophosphate + NADP+ <=> 4-Phospho-L-aspartate + NADPH + H+ (R02291, EC 1.2.1.11). Catalysed by aspartate-semialdehyde dehydrogenase: BCB68_05525.
3) L-Aspartate 4-semialdehyde <=> L-Homoserine. L-Homoserine + NAD+ <=> L-Aspartate 4-semialdehyde + NADH + H+ (R01773, EC 1.1.1.3). Catalysed by homoserine dehydrogenase: BCB68_10305. Alternatively: L-Homoserine + NADP+ <=> L-Aspartate 4-semialdehyde + NADPH + H+ (R01775, EC 1.1.1.3). Catalysed by homoserine dehydrogenase: BCB68_10305.
4) L-Homoserine <=> O-Succinyl-L-homoserine. Succinyl-CoA + L-Homoserine <=> CoA + O-Succinyl-L-homoserine (R01777, EC 2.3.1.46). Catalysed by homoserine O-succinyltransferase/O-acetyltransferase: BCB68_09240.
5) O-Succinyl-L-homoserine => L-Cystathionine. Reaction R03260. No gene is listed for this step.
6) From the product of step 3: L-Homoserine => O-Phospho-L-homoserine. ATP + L-Homoserine <=> ADP + O-Phospho-L-homoserine (R01771, EC 2.7.1.39). Catalysed by homoserine kinase: BCB68_08550.
7) O-Phospho-L-homoserine => L-Cystathionine. Reaction R13363. No gene is listed for this step.
8) L-Cystathionine => L-Homocysteine. L-Cystathionine + H2O <=> L-Homocysteine + Ammonia + Pyruvate (R01286, EC 4.4.1.13). Catalysed by cysteine-S-conjugate beta-lyase: BCB68_09770; cysteine-S-conjugate beta-lyase: BCB68_00415, BCB68_02605.
9) L-Homocysteine => L-Methionine. 5-Methyltetrahydrofolate + L-Homocysteine <=> Tetrahydrofolate + L-Methionine (R00946, EC 2.1.1.13). Catalysed by 5-methyltetrahydrofolate--homocysteine methyltransferase: BCB68_09455. Alternatively: 5-Methyltetrahydropteroyltri-L-glutamate + L-Homocysteine <=> Tetrahydropteroyltri-L-glutamate + L-Methionine (R04405, EC 2.1.1.14). Catalysed by 5-methyltetrahydropteroyltriglutamate--homocysteine methyltransferase: BCB68_01895.

Cysteine biosynthesis, methionine => cysteine (module M00609, partly present):
1) L-Methionine => S-Adenosyl-L-methionine. Orthophosphate + Diphosphate + S-Adenosyl-L-methionine <=> ATP + L-Methionine + H2O (R00177, EC 2.5.1.6). Catalysed by S-adenosylmethionine synthetase: BCB68_08635.
2) S-Adenosyl-L-methionine => S-Adenosyl-L-homocysteine. Reaction R10404. No gene is listed for this step.
3) S-Adenosyl-L-homocysteine => S-Ribosyl-L-homocysteine. S-Adenosyl-L-homocysteine + H2O <=> S-Ribosyl-L-homocysteine + Adenine (R00194, EC 3.2.2.9). Catalysed by adenosylhomocysteine nucleosidase: BCB68_02460.
4) S-Ribosyl-L-homocysteine => L-Homocysteine. S-Ribosyl-L-homocysteine <=> (S)-4,5-Dihydroxypentane-2,3-dione + L-Homocysteine (R01291, EC 4.4.1.21). Catalysed by S-ribosylhomocysteine lyase: BCB68_02115.
5) L-Homocysteine => L-Cystathionine. Reaction R10305. No gene is listed for this step.
6) L-Cystathionine <=> L-Cysteine. Reaction R01001. No gene is listed for this step.

Further reactions:
* S-Adenosyl-L-methionine => S-Adenosylmethioninamine. S-Adenosyl-L-methionine + H+ <=> S-Adenosylmethioninamine + CO2 (R00178, EC 4.1.1.50). Catalysed by S-adenosylmethionine decarboxylase: BCB68_00335.
* S-Adenosylmethioninamine => 5'-Methylthioadenosine. S-Adenosylmethioninamine + Putrescine <=> 5'-Methylthioadenosine + Spermidine (R01920, EC 2.5.1.16). Catalysed by spermidine synthase: BCB68_00310.
* 5'-Methylthioadenosine => 5-Methylthio-D-ribose. 5'-Methylthioadenosine + H2O <=> Adenine + 5-Methylthio-D-ribose (R01401, EC 3.2.2.9). Catalysed by adenosylhomocysteine nucleosidase: BCB68_02460.
* 5'-Methylthioadenosine => S-Methyl-5-thio-D-ribose 1-phosphate. 5'-Methylthioadenosine + Orthophosphate <=> Adenine + S-Methyl-5-thio-D-ribose 1-phosphate (R01402, EC 2.4.2.28). Catalysed by purine-nucleoside/S-methyl-5'-thioadenosine phosphorylase / adenosine deaminase: BCB68_04830.
* S-Adenosyl-L-methionine => S-Adenosyl-L-homocysteine. S-Adenosyl-L-methionine + DNA cytosine <=> S-Adenosyl-L-homocysteine + 5-Methylcytosine in DNA (R04858, EC 2.1.1.37). Catalysed by DNA (cytosine-5)-methyltransferase 1: BCB68_09495.
* L-Homoserine => O-Acetyl-L-homoserine. Acetyl-CoA + L-Homoserine <=> CoA + O-Acetyl-L-homoserine (R01776, EC 2.3.1.31). Catalysed by homoserine O-succinyltransferase/O-acetyltransferase: BCB68_09240.
* 2-Oxobutanoate <=> (S)-2-Aminobutanoate. (S)-2-Aminobutanoate + 2-Oxoglutarate <=> 2-Oxobutanoate + L-Glutamate (R10991, EC 2.6.1.42). Catalysed by branched-chain amino acid aminotransferase: BCB68_03675.
* L-Cysteine <=> Pyruvate. L-Cysteine + H2O <=> Hydrogen sulfide + Pyruvate + Ammonia (R00782, EC 4.4.1.13). Catalysed by cysteine-S-conjugate beta-lyase: BCB68_09770; cysteine-S-conjugate beta-lyase: BCB68_00415, BCB68_02605.
* 3-Sulfino-L-alanine => 3-Sulfinylpyruvate. 3-Sulfino-L-alanine + 2-Oxoglutarate <=> 3-Sulfinylpyruvate + L-Glutamate (R02619, EC 2.6.1.1). Catalysed by aspartate aminotransferase: BCB68_08745.
* L-Cysteine <=> Mercaptopyruvate. L-Cysteine + 2-Oxoglutarate <=> Mercaptopyruvate + Glutamate (R00896, EC 2.6.1.1). Catalysed by aspartate aminotransferase: BCB68_08745.
* L-Cysteate <=> 3-Sulfopyruvate. L-Cysteate + 2-Oxoglutarate <=> 3-Sulfopyruvate + L-Glutamate (R02433, EC 2.6.1.1). Catalysed by aspartate aminotransferase: BCB68_08745.
* L-Cystine => Thiocysteine. L-Cystine + H2O <=> Pyruvate + Ammonia + Thiocysteine (R02408, EC 4.4.1.13). Catalysed by cysteine-S-conjugate beta-lyase: BCB68_09770; cysteine-S-conjugate beta-lyase: BCB68_00415, BCB68_02605.
* 3-Phosphonooxypyruvate <=> 3-Phospho-D-glycerate. 3-Phospho-D-glycerate + NAD+ <=> 3-Phosphonooxypyruvate + NADH + H+ (R01513, EC 1.1.1.95). Catalysed by D-3-phosphoglycerate dehydrogenase / 2-oxoglutarate reductase: BCB68_08545.
* O-Phospho-L-serine => L-Cysteine. O-Phospho-L-serine + Hydrogen sulfide <=> L-Cysteine + Orthophosphate (R07274, EC 2.5.1.47). Catalysed by cysteine synthase: BCB68_04345.

Modules complete in this genome:
* Cysteine biosynthesis, serine => cysteine (M00021)
